# RNA polymerase - Xylanimonas allomyrinae
KEGG pathway xyl03020
Organism: Xylanimonas allomyrinae (Prokaryotes > Bacteria > Actinomycetota > Xylanimonas)
Derived from the reference map by orthology, which does not show that the pathway is active here.
Only part of this genome's gene assignments is listed here.
Class: Genetic Information Processing > Transcription

## Genes
ET495_15930: DNA-directed RNA polymerase subunit alpha [K03040; EC 2.7.7.6]
rpoB (ET495_15760): DNA-directed RNA polymerase subunit beta [K03043; EC 2.7.7.6]
ET495_04870: DNA-directed RNA polymerase subunit omega [K03060; EC 2.7.7.6]
